# alpha-Linolenic acid metabolism - Vibrio natriegens
KEGG pathway vna00592
Organism: Vibrio natriegens (Prokaryotes > Bacteria > other Gammaproteobacteria > Vibrio)
Projected from a reference pathway through KEGG orthologs, so not all of it need apply to this organism.
Only part of this genome's gene assignments is listed here.
Class: Metabolism > Lipid metabolism

Reactions:
* 3-Oxo-OPC8-CoA => OPC6-CoA. OPC6-CoA + Acetyl-CoA <=> CoA + 3-Oxo-OPC8-CoA (R07891, EC 2.3.1.16). Catalysed by acetyl-CoA acyltransferase: PN96_02800, fadA (PN96_13245).
* 3-Oxo-OPC6-CoA => OPC4-CoA. OPC4-CoA + Acetyl-CoA <=> CoA + 3-Oxo-OPC6-CoA (R07895, EC 2.3.1.16). Catalysed by acetyl-CoA acyltransferase: PN96_02800, fadA.
* 3-Oxo-OPC4-CoA => (+)-7-Isojasmonic acid CoA. (+)-7-Isojasmonic acid CoA + Acetyl-CoA <=> CoA + 3-Oxo-OPC4-CoA (R07899, EC 2.3.1.16). Catalysed by acetyl-CoA acyltransferase: PN96_02800, fadA.
